RNA processing > organelle machinery > pre-mRNA splicing > mitochondrial RNA splicing > group-II intron splicing > type-II splicing factor (nMAT3/4)
Olea europaea, MapMan bin assignment (PLAZA 5.0)

Identifier: 16.11.4.2.1.3
Parent bin: RNA processing > organelle machinery > pre-mRNA splicing > mitochondrial RNA splicing > group-II intron splicing

Genes assigned to this bin (1):
- Oeu008197.1
